Protein lipoylation via endogenous pathway in Agromyces binzhouensis

Class: Protein modification. Proteins placed by automatic annotation (unreviewed entries).

Sub-pathway: protein N(6)-(lipoyl)lysine from octanoyl-[acyl-carrier-protein]
Step 1 of 2: lipoyl(octanoyl) transferase (EC 2.3.1.181). Genes: lipB (ESO86_03700, A0A4Q2JQ08)
  octanoyl-[ACP] + L-lysyl-[protein] = N(6)-octanoyl-L-lysyl-[protein] + holo-[ACP] + H(+) [RHEA:17665]
Step 2 of 2: lipoyl synthase (EC 2.8.1.8). Genes: lipA (ESO86_03695, A0A4Q2JPE4)
  [[Fe-S] cluster scaffold protein carrying a second [4Fe-4S](2+) cluster] + N(6)-octanoyl-L-lysyl-[protein] + 2 oxidized [2Fe-2S]-[ferredoxin] + 2 S-adenosyl-L-methionine + 4 H(+) = [[Fe-S] cluster scaffold protein] + N(6)-[(R)-dihydrolipoyl]-L-lysyl-[protein] + 4 Fe(3+) + 2 hydrogen sulfide + 2 5'-deoxyadenosine + 2 L-methionine + 2 reduced [2Fe-2S]-[ferredoxin] [RHEA:16585]
